MapMan bin: Protein modification > ADP-ribosylation > protein ADP-ribosyltransferase (PARP)
Species: Brassica napus
Database: MapMan bin assignment (PLAZA 5.0)
Identifier: 18.5.1
Parent bin: Protein modification > ADP-ribosylation

Genes assigned to this bin (8):
A02p24650 A03p31090 A05p14280 A10p18350 C02p38910 C03p37900 C04p19030 C09p54120
